Methylglyoxal Metabolism in Fabibacter misakiensis SK 8
Subsystem of EMBL GEMs Fabibacter misakiensis SK 8, a genome-scale metabolic model of Fabibacter misakiensis SK 8. It holds 4 reactions and 4 genes.
The model file names no subsystems; reactions are grouped by the subsystem or pathway that their identifiers have in BiGG, VMH, KEGG or MetaCyc, so a group may be only a fragment of its pathway.

1. Hydroxyacylglutathione hydrolase (GLYOX), EC 3.1.2.6
   H2O + (R)-S-Lactoylglutathione => Reduced glutathione + H+ + D-Lactate  (cytosol)
   Genes: WP_069835490.1 or WP_069836988.1

2. Methylglyoxal synthase (MGSA), EC 4.2.3.3
   Dihydroxyacetone phosphate => Methylglyoxal + Phosphate  (cytosol)
   Genes: none (spontaneous)

3. Aldose reductase (methylglyoxal) (ALR2), EC 1.1.1.-
   H+ + Methylglyoxal + NADPH => Acetol + NADP+  (cytosol)
   Genes: WP_069835236.1

4. L-Lactaldehyde:NADP+ 1-oxidoreductase (LALDO3), EC 1.2.1.49
   H+ + Methylglyoxal + NADPH => L-Lactaldehyde + NADP+  (cytosol)
   Genes: WP_069833665.1

Genes: WP_069835236.1, WP_069835490.1, WP_069836988.1, WP_069833665.1